A KEGG organism pathway
Organism: Aureibacter tunicatorum (Prokaryotes > Bacteria > Bacteroidota > Aureibacter)
Projected from a reference pathway through KEGG orthologs, so not all of it need apply to this organism.

Reaction sequence 1 (genes listed for only part of it)
1) Phosphoenolpyruvate => (2R)-O-Phospho-3-sulfolactate. (2R)-O-Phospho-3-sulfolactate <=> Sulfite + Phosphoenolpyruvate (R07476, EC 4.4.1.19). Catalysed by phosphosulfolactate synthase: AUTU_35270.
2) (2R)-O-Phospho-3-sulfolactate => (2R)-3-Sulfolactate. (2R)-O-Phospho-3-sulfolactate + H2O <=> (2R)-3-Sulfolactate + Orthophosphate (R05789, EC 3.1.3.71). Catalysed by 2-phosphosulfolactate phosphatase: comB (AUTU_26020).
3) (2R)-3-Sulfolactate => 3-Sulfopyruvate. (2R)-3-Sulfolactate + NAD+ <=> 3-Sulfopyruvate + NADH + H+ (R07136, EC 1.1.1.337, 1.1.1.37). Catalysed by malate dehydrogenase: mdh (AUTU_00980); L-2-hydroxycarboxylate dehydrogenase (NAD+): AUTU_05100.
4) 3-Sulfopyruvate => Sulfoacetaldehyde. Reaction R05774. No gene is listed for this step.
5) Sulfoacetaldehyde => Coenzyme M. Reaction R09153. No gene is listed for this step.

Reaction sequence 2 (genes listed for only part of it)
1) Formaldehyde => Glycerone. Reaction R01440. No gene is listed for this step.
2) Glycerone => Glycerone phosphate. Reaction R01011. No gene is listed for this step.
3) Glycerone phosphate <=> D-Fructose 1,6-bisphosphate. D-Fructose 1,6-bisphosphate <=> Glycerone phosphate + D-Glyceraldehyde 3-phosphate (R01068, EC 4.1.2.13). Catalysed by fructose-bisphosphate aldolase, class II: AUTU_15460.
4) D-Fructose 1,6-bisphosphate => D-Fructose 6-phosphate. D-Fructose 1,6-bisphosphate + H2O <=> D-Fructose 6-phosphate + Orthophosphate (R00762, EC 3.1.3.11). Catalysed by fructose-1,6-bisphosphatase I: fbp (AUTU_12990).

Further reactions
- Glycine => L-Serine. 5,10-Methylenetetrahydrofolate + Glycine + H2O <=> Tetrahydrofolate + L-Serine (R00945, EC 2.1.2.1). Catalysed by glycine hydroxymethyltransferase: glyA (AUTU_01020).
- 2-Phospho-D-glycerate <=> Phosphoenolpyruvate. 2-Phospho-D-glycerate <=> Phosphoenolpyruvate + H2O (R00658, EC 4.2.1.11). Catalysed by enolase 1/2/3: eno_1 (AUTU_05070), eno_2 (AUTU_05600).
- Phosphoenolpyruvate => Oxaloacetate. Orthophosphate + Oxaloacetate <=> H2O + Phosphoenolpyruvate + CO2 (R00345, EC 4.1.1.31). Catalysed by phosphoenolpyruvate carboxylase: ppc (AUTU_23160).
- Oxaloacetate => (S)-Malate. (S)-Malate + NAD+ <=> Oxaloacetate + NADH + H+ (R00342, EC 1.1.1.37). Catalysed by malate dehydrogenase: mdh.
- Acetate <=> Acetyl phosphate. ATP + Acetate <=> ADP + Acetyl phosphate (R00315, EC 2.7.2.1). Catalysed by acetate kinase: ackA (AUTU_21860).
- Acetyl phosphate <=> Acetyl-CoA. Acetyl-CoA + Orthophosphate <=> CoA + Acetyl phosphate (R00230, EC 2.3.1.8). Catalysed by phosphate acetyltransferase: AUTU_21840.
- Acetate <=> Acetyl-CoA. ATP + Acetate + CoA <=> AMP + Diphosphate + Acetyl-CoA (R00235, EC 6.2.1.1). Catalysed by acetyl-CoA synthetase: acsA (AUTU_47930).
- D-Fructose 6-phosphate => D-Fructose 1,6-bisphosphate. ATP + D-Fructose 6-phosphate <=> ADP + D-Fructose 1,6-bisphosphate (R00756, EC 2.7.1.11). Catalysed by 6-phosphofructokinase 1: pfkA2 (AUTU_18520); ATP-dependent phosphofructokinase / diphosphate-dependent phosphofructokinase: pfp (AUTU_18020).
- 3-Phospho-D-glycerate => 3-Phosphonooxypyruvate. 3-Phospho-D-glycerate + NAD+ <=> 3-Phosphonooxypyruvate + NADH + H+ (R01513, EC 1.1.1.95). Catalysed by D-3-phosphoglycerate dehydrogenase / 2-oxoglutarate reductase: AUTU_10050, AUTU_16650.
- L-Serine => 5,10-Methylenetetrahydromethanopterin. L-Serine + 5,6,7,8-Tetrahydromethanopterin <=> 5,10-Methylenetetrahydromethanopterin + Glycine + H2O (R09099, EC 2.1.2.1). Catalysed by glycine hydroxymethyltransferase: glyA.
- 2-Phospho-D-glycerate <=> 3-Phospho-D-glycerate (R01518, EC 5.4.2.11, 5.4.2.12). Catalysed by 2,3-bisphosphoglycerate-dependent phosphoglycerate mutase: gpmA (AUTU_22930); 2,3-bisphosphoglycerate-independent phosphoglycerate mutase: gpmI (AUTU_36370).

Compounds on the reference map, across all species
CO2; Pyruvate; Acetyl-CoA; Acetate; Oxaloacetate; Glycine; Glyoxylate; Formate; L-Serine; Formaldehyde; Phosphoenolpyruvate; L-Tyrosine; D-Fructose 6-phosphate; Tetrahydrofolate; Glycerone phosphate; D-Glyceraldehyde 3-phosphate; Methanol; 5,10-Methylenetetrahydrofolate; (S)-Malate; Hydroxypyruvate; Glycerone; 3-Phospho-D-glycerate; D-Ribulose 5-phosphate; Methylamine; Acetyl phosphate; D-Xylulose 5-phosphate; CO; D-Glycerate; 2-Oxoadipate; D-Fructose 1,6-bisphosphate; Tyramine; Dimethylamine; Trimethylamine; Sulfoacetaldehyde; 2-Phospho-D-glycerate; Methanofuran; Coenzyme F420; Formylmethanofuran; O-Phospho-L-serine; S-Formylglutathione; N-Methyl-L-glutamate; Reduced coenzyme F420; Trimethylamine N-oxide; 5,6,7,8-Tetrahydromethanopterin; 5-Formyl-5,6,7,8-tetrahydromethanopterin; Methane; 3-Phosphonooxypyruvate; Coenzyme M; 2-(Methylthio)ethanesulfonate; 5,10-Methenyltetrahydromethanopterin; L-Malyl-CoA; 5,10-Methylenetetrahydromethanopterin; 5-Methyl-5,6,7,8-tetrahydromethanopterin; Coenzyme B; 5-Amino-6-(1-D-ribitylamino)uracil; Coenzyme M 7-mercaptoheptanoylthreonine-phosphate heterodisulfide; 3-Sulfopyruvate; D-arabino-Hex-3-ulose 6-phosphate; (2R)-O-Phospho-3-sulfolactate; (2R)-3-Sulfolactate; S-(Hydroxymethyl)glutathione; (R)-(Homo)2-citrate; 2-Oxopimelate; 2-Oxosuberate; 7-Oxoheptanoic acid; 7-Mercaptoheptanoic acid; 7-Mercaptoheptanoylthreonine; (-)-threo-Iso(homo)2-citrate; (R)-(Homo)3-citrate; (-)-threo-Iso(homo)3-citrate; 5-Methyl-H4SPT; Tetrahydrosarcinapterin; Coenzyme F420-3; Coenzyme F420-1; Coenzyme F420-0; 7,8-Didemethyl-8-hydroxy-5-deazariboflavin; (2S)-Lactyl-2-diphospho-5'-guanosine; (2S)-2-Phospholactate; cis-(Homo)2-aconitate; cis-(Homo)3-aconitate; gamma-Glutamyltyramine; (5-Formylfuran-3-yl)methyl phosphate; [5-(Aminomethyl)furan-3-yl]methyl phosphate; [5-(Aminomethyl)furan-3-yl]methyl diphosphate; (4-{4-[2-(gamma-L-Glutamylamino)ethyl]phenoxymethyl}furan-2-yl)methanamine; 5-Amino-5-(4-hydroxybenzyl)-6-(D-ribitylimino)-5,6-dihydrouracil; Dehydro coenzyme F420-0; Enolpyruvoyl-2-diphospho-5'-guanosine

The pathway described above: Methane metabolism - Aureibacter tunicatorum
KEGG pathway atk00680
Class: Metabolism > Energy metabolism

Methane is metabolized principally by methanotrophs and methanogens in the global carbon cycle. Methanotrophs consume methane as the only source of carbon, while methanogens produce methane as a metabolic byproduct. Methylotrophs, which are microorganisms that can obtain energy for growth by oxidizing one-carbon compounds, such as methanol and methane, are situated between methanotrophs and methanogens. Methanogens can obtain energy for growth by converting a limited number of substrates to methane under anaerobic conditions. Three types of methanogenic pathways are known: CO2 to methane, methanol to methane, and acetate to methane. Methanogens use 2-mercaptoethanesulfonate (CoM; coenzyme M) as the terminal methyl carrier in methanogenesis and have four enzymes for CoM biosynthesis. Coenzyme B-Coenzyme M heterodisulfide reductase (Hdr), requiring for the final reaction steps of methanogenic pathway, is divided into two types: cytoplasmic HdrABC in most methanogens and membrane-bound HdrED in Methanosarcina species. In methanotrophs and methyltrophs methane is oxidized to form formaldehyde, which is at the diverging point for further oxidation to CO2 for energy source and assimilation for biosynthesis. There are three pathways that convert formaldehyde to C2 or C3 compounds: serine pathway, ribulose monophosphate pathway, and xylulose monophosphate pathway. The first two pathways are found in prokaryotes and the third is found in yeast. As a special case of methylotrophs, various amines can be used as carbon sources in trimethylamine metabolism.

Related pathways
- Glycolysis / Gluconeogenesis; Pentose phosphate pathway; Glycine, serine and threonine metabolism; Lysine biosynthesis; Glyoxylate and dicarboxylate metabolism; Other carbon fixation pathways; Riboflavin metabolism; Folate biosynthesis; Nitrogen metabolism; Sulfur metabolism
